Pathway: Non-homologous end-joining - Sinorhizobium mexicanum
KEGG pathway emx03450
Organism: Sinorhizobium mexicanum (Prokaryotes > Bacteria > Alphaproteobacteria > Sinorhizobium)
The steps and any description are KEGG's general ones. This genome's genes are matched to them by orthology.
Class: Genetic Information Processing > Replication and repair

Genes
* FKV68_27750: Ku protein [K10979]
* FKV68_31675: Ku protein [K10979]
* FKV68_31690: Ku protein [K10979]
* ligD (FKV68_17475): DNA ligase D [K01971; EC 6.5.1.1]
* ligD (FKV68_31685): DNA ligase D [K01971; EC 6.5.1.1]
* ligD (FKV68_09195): DNA ligase D [K01971; EC 6.5.1.1]
